Brassinosteroid signaling

Organism: Echinochloa crus-galli
Source: Plant Reactome R-ECG-5632095; GO: brassinosteroid mediated signaling pathway (GO:0009742)

Inferred computationally, by protein orthology, from the curated rice pathway; names of forms and residue numbers follow that pathway's proteins.

Part of: Hormone signaling, transport, and metabolism; Regulation of seed size

Steps, following the curated links (steps without a link are placed after those that make their inputs):

Step 1. OsBSU is phosphorylated
Inputs: OsBSU
Outputs: Phosphorylated OsBSU
Compartment: cytosol
Catalyst: Homologues of Phospho BSK1 [plasma membrane], protein serine/threonine kinase activity (EC 2.7.11.-)
Where:
  OsBSU = any of Homologues of OsBSU (LOC_Os05g05240), scaffold1.55
  Homologues of OsBSU (LOC_Os05g05240) = any of scaffold116.141, scaffold13.304, scaffold242.34
  Phosphorylated OsBSU = any of phospho-scaffold1.55, Homologues of Phospho OsBSU
  phospho-scaffold1.55: with O-phospho-L-serine
  Homologues of Phospho OsBSU = any of phospho-scaffold116.141, phospho-scaffold13.304, phospho-scaffold242.34
  phospho-scaffold116.141: with O-phospho-L-serine
  phospho-scaffold13.304: with O-phospho-L-serine
  phospho-scaffold242.34: with O-phospho-L-serine
  Homologues of Phospho BSK1 = any of phospho-scaffold5.689, phospho-scaffold85.155, phospho-scaffold32.381
  phospho-scaffold5.689: with O-phospho-L-serine
  phospho-scaffold85.155: with O-phospho-L-serine
  phospho-scaffold32.381: with O-phospho-L-serine

Step 2. phosphorylated BSU transported to nucleus
Inputs: Phosphorylated OsBSU [cytosol]
Outputs: Phosphorylated OsBSU [nucleoplasm]

Step 3. Phospho GSK is dephosphorylated
Inputs: phosphorylated Homologues of GSK1 (LOC_Os01g10840)
Outputs: Homologues of GSK1 (LOC_Os01g10840)
Compartment: nucleoplasm
Catalyst: Phosphorylated OsBSU, phosphatase activity (EC 3.1.3)
Where:
  Homologues of GSK1 (LOC_Os01g10840) = any of scaffold36.249, scaffold63.385, scaffold4.188

Step 4. Phospho BZR/BES is dephosphorylated
Inputs: phosphoprylated BZR/BES
Outputs: BZR/BES
Compartment: nucleoplasm
Catalyst: PP2A, phosphoprotein phosphatase activity (EC 3.1.3.55)
Where:
  phosphoprylated BZR/BES = any of Homologues of Phospho BES, Homologues of Phospho BZR1
  Homologues of Phospho BES = any of phospho-scaffold67.562, phospho-scaffold96.441, phospho-scaffold2.658
  phospho-scaffold67.562: with O-phospho-L-serine
  phospho-scaffold96.441: with O-phospho-L-serine
  phospho-scaffold2.658: with O-phospho-L-serine
  Homologues of Phospho BZR1 = any of phospho-scaffold4.166, phospho-scaffold63.370, phospho-scaffold36.257
  phospho-scaffold4.166: with O-phospho-L-serine
  phospho-scaffold63.370: with O-phospho-L-serine
  phospho-scaffold36.257: with O-phospho-L-serine
  BZR/BES = any of Homologues of BES like (LOC_Os07g39220), Homologues of BZR1 (LOC_Os01g10610), Homologues of BZR1 (LOC_Os02g13900)
  Homologues of BES like (LOC_Os07g39220) = any of scaffold67.562, scaffold96.441, scaffold2.658
  Homologues of BZR1 (LOC_Os01g10610) = any of scaffold4.166, scaffold63.370, scaffold36.257
  Homologues of BZR1 (LOC_Os02g13900) = any of scaffold25.8, scaffold116.67, scaffold219.39
  PP2A = any of Homologues of PP2A-Like (LOC_Os03g07150), Homologues of PP2A-like (LOC_Os01g49690), Homologues of PP2A-like (LOC_Os02g13110), Homologues of PP2A-like (LOC_Os03g62730), Homologues of PP2A-like (LOC_Os09g11230), Homologues of PP2A-like (LOC_Os10g33680), Homologues of PP2A1 (LOC_Os06g36770), Homologues of PP2A2 (LOC_Os03g59060), Homologues of PP2A4 (LOC_Os10g27050)
  Homologues of PP2A-Like (LOC_Os03g07150) = any of scaffold104.329, scaffold179.255, scaffold157.283
  Homologues of PP2A-like (LOC_Os01g49690) = any of scaffold113.80, scaffold15.255, scaffold334.37
  Homologues of PP2A-like (LOC_Os02g13110) = any of scaffold51.150, scaffold42.218, scaffold6.344
  Homologues of PP2A-like (LOC_Os03g62730) = any of scaffold65.112, scaffold3.490, scaffold253.88
  Homologues of PP2A-like (LOC_Os09g11230) = any of scaffold24.85, scaffold79.129, scaffold189.53
  Homologues of PP2A-like (LOC_Os10g33680) = any of scaffold156.194, scaffold112.297, scaffold165.132
  Homologues of PP2A1 (LOC_Os06g36770) = any of scaffold25.153, scaffold166.114, scaffold116.97
  Homologues of PP2A2 (LOC_Os03g59060) = any of scaffold3.773, scaffold65.384, scaffold176.124
  Homologues of PP2A4 (LOC_Os10g27050) = any of scaffold274.51, scaffold19.728, scaffold57.404
Leads to: step 5

Step 5. Transcription of LIC
Outputs: Homologues of OsLIC
Compartment: nucleoplasm
Where:
  Homologues of OsLIC = any of scaffold225.190, scaffold9.667, scaffold60.188

Step 6. 14-3-3 retains Phospho BZR/BES in cytosol
Inputs: 14-3-3 + phosphoprylated BZR/BES
Outputs: 14-3-3/Phosphorylated BZR complex
Compartment: cytosol
Negative regulators: 14-3-3/Phospho BKI1 complex
Where:
  14-3-3 = any of Homologues of 14-3-3 (LOC_Os02g36974), Homologues of 14-3-3 (LOC_Os04g38870), Homologues of GF14C, Homologues of 14-3-3 (LOC_Os08g37490), Homologues of 14-3-3 (LOC_Os11g34450), scaffold6.765
  Homologues of 14-3-3 (LOC_Os02g36974) = any of scaffold17.498, scaffold380.27, scaffold122.158
  Homologues of 14-3-3 (LOC_Os04g38870) = any of scaffold304.22, scaffold5.53, scaffold77.95
  Homologues of GF14C = any of scaffold136.52, scaffold199.19, scaffold35.489
  Homologues of 14-3-3 (LOC_Os08g37490) = any of scaffold26.331, scaffold24.168, scaffold269.119
  Homologues of 14-3-3 (LOC_Os11g34450) = any of scaffold178.127, scaffold7.424, scaffold68.286
  14-3-3/Phosphorylated BZR complex = complex of 14-3-3, phosphoprylated BZR/BES
  14-3-3/Phospho BKI1 complex = complex of 14-3-3, Ghost homologue of Phospho BKI1

Step 7. Transcription of BZR
Outputs: BZR/BES
Compartment: nucleoplasm

Step 8. BZR/BES is phosphorylated
Inputs: BZR/BES
Outputs: phosphoprylated BZR/BES
Compartment: nucleoplasm
Catalyst: Homologues of GSK1 (LOC_Os01g10840), protein serine/threonine kinase activity (EC 2.7.11.-)
Activated by: 14-3-3/Phosphorylated BZR complex [cytosol]

Step 9. Phosphorylated BZR/BES transportd to the cytosol
Inputs: phosphoprylated BZR/BES [nucleoplasm]
Outputs: phosphoprylated BZR/BES [cytosol]

Step 10. transcription of ILI1
Outputs: Homologues of ILI (LOC_Os04g54900)
Compartment: nucleoplasm
Activated by: BZR/BES
Negative regulators: Homologues of OsLIC
Where:
  Homologues of ILI (LOC_Os04g54900) = any of scaffold120.374, scaffold324.5, scaffold163.279

Step 11. transcription of IBH1
Outputs: scaffold120.250
Compartment: nucleoplasm
Activated by: Homologues of OsLIC
Negative regulators: BZR/BES | Homologues of ILI (LOC_Os04g54900)

Step 12. BZR recruits TPR
Inputs: BZR/BES + TPL/TPR
Outputs: BZR/TPR
Compartment: nucleoplasm
Where:
  TPL/TPR = any of Homologues of TPL/TPR1 (Os01g0254100), Homologues of TPL/TPR2, Homologues of TPR3 (LOC_Os03g14980)
  Homologues of TPL/TPR1 (Os01g0254100) = any of scaffold298.27, scaffold109.24, scaffold47.230
  Homologues of TPL/TPR2 = any of scaffold177.95, scaffold129.188, scaffold18.265
  Homologues of TPR3 (LOC_Os03g14980) = any of scaffold9.41, scaffold15.972, scaffold231.91
  BZR/TPR = complex of BZR/BES, TPL/TPR

Step 13. BZR interacts with PIF4
Inputs: BZR/BES + PIF4 like
Outputs: BZR/PIF4
Compartment: nucleoplasm
Where:
  PIF4 like = any of Homologues of PIF like (LOC_Os12g41650), Homologues of PIF like (LOC_Os03g56950)
  Homologues of PIF like (LOC_Os12g41650) = any of scaffold14.4, scaffold76.372, scaffold29.729
  Homologues of PIF like (LOC_Os03g56950) = any of scaffold65.559, scaffold3.930, scaffold327.45
  BZR/PIF4 = complex of BZR/BES, PIF4 like

Step 14. BIM1 like interacts with BZR
Inputs: Homologues of BIM1 like + BZR/BES
Outputs: BZR/BIM1
Compartment: nucleoplasm
Where:
  Homologues of BIM1 like = any of scaffold53.221, scaffold64.152, scaffold336.25, scaffold336.27
  BZR/BIM1 = complex of Homologues of BIM1 like, BZR/BES

Step 15. Transcription of DLT
Outputs: scaffold175.108
Compartment: nucleoplasm

Step 16. Transcription of WRKY
Outputs: Homologues of WRKY 11 (LOC_Os01g436500)
Compartment: nucleoplasm
Where:
  Homologues of WRKY 11 (LOC_Os01g436500) = any of scaffold237.67, scaffold257.77, scaffold26.551

Members (92): scaffold1.55, scaffold104.329, scaffold109.24, scaffold112.297, scaffold113.80, scaffold116.141, scaffold116.67, scaffold116.97, scaffold120.250, scaffold120.374, scaffold122.158, scaffold129.188, scaffold13.304, scaffold136.52, scaffold14.4, scaffold15.255, scaffold15.972, scaffold156.194, scaffold157.283, scaffold163.279, scaffold165.132, scaffold166.114, scaffold17.498, scaffold175.108, scaffold176.124, scaffold177.95, scaffold178.127, scaffold179.255, scaffold18.265, scaffold189.53, scaffold19.728, scaffold199.19, scaffold2.658, scaffold219.39, scaffold225.190, scaffold231.91, scaffold237.67, scaffold24.168, scaffold24.85, scaffold242.34, scaffold25.153, scaffold25.8, scaffold253.88, scaffold257.77, scaffold26.331, scaffold26.551, scaffold269.119, scaffold274.51, scaffold29.729, scaffold298.27, scaffold3.490, scaffold3.773, scaffold3.930, scaffold304.22, scaffold32.381, scaffold324.5, scaffold327.45, scaffold334.37, scaffold336.25, scaffold336.27, scaffold35.489, scaffold36.249, scaffold36.257, scaffold380.27, scaffold4.166, scaffold4.188, scaffold42.218, scaffold47.230, scaffold5.53, scaffold5.689, scaffold51.150, scaffold53.221, scaffold57.404, scaffold6.344, scaffold6.765, scaffold60.188, scaffold63.370, scaffold63.385, scaffold64.152, scaffold65.112, scaffold65.384, scaffold65.559, scaffold67.562, scaffold68.286, scaffold7.424, scaffold76.372, scaffold77.95, scaffold79.129, scaffold85.155, scaffold9.41, scaffold9.667, scaffold96.441